IMP biosynthesis via salvage pathway in Planifilum fulgidum

Class: Purine metabolism. Proteins placed by automatic annotation (unreviewed entries).

Sub-pathway: IMP from hypoxanthine
Step 1 of 1: hypoxanthine phosphoribosyltransferase (EC 2.4.2.8). Genes: SAMN04488025_12055 (A0A1I2PXQ0)
  GMP + diphosphate = guanine + 5-phospho-alpha-D-ribose 1-diphosphate [RHEA:25424]
  IMP + diphosphate = hypoxanthine + 5-phospho-alpha-D-ribose 1-diphosphate [RHEA:17973]
